Chondroitin sulfate biosynthesis in Pipistrellus kuhlii

Class: Glycan metabolism. Proteins placed by automatic annotation (unreviewed entries).

Member: protein xylosyltransferase (EC 2.4.2.26). Genes: mPipKuh1_018926 (A0A7J7U9B7), mPipKuh1_018925 (A0A7J7YZS8)
  L-seryl-[protein] + UDP-alpha-D-xylose = 3-O-(beta-D-xylosyl)-L-seryl-[protein] + UDP + H(+) [RHEA:50192]
